Pathway: Drug metabolism - other enzymes - Conger conger (European conger)
KEGG pathway ccog00983
Organism: Conger conger (European conger) (Eukaryotes > Animals > Fishes > other Teleostei)
Projected from a reference pathway through KEGG orthologs, so not all of it need apply to this organism.
Class: Metabolism > Xenobiotics biodegradation and metabolism

## Reactions
  Capecitabine (JAN/USP/INN) => 5'-Deoxy-5-fluorocytidine. Capecitabine + H2O <=> 5'-Deoxy-5-fluorocytidine + 1-Pentanol + CO2 (R08220, EC 3.1.1.1). Catalysed by carboxylesterase 2: 133131588.
  5'-Deoxy-5-fluorocytidine => Doxifluridine (JP19/INN). 5'-Deoxy-5-fluorocytidine + H2O <=> 5'-Deoxy-5-fluorouridine + Ammonia (R08221, EC 3.5.4.5). Catalysed by cytidine deaminase: 133110315, zgc:103586 (133124585), cdaa (133139059).
  Doxifluridine (JP19/INN) => Fluorouracil (JP19/USP/INN). 5'-Deoxy-5-fluorouridine + Orthophosphate <=> 5-FU + 5-Deoxyribose-1-phosphate (R08222, EC 2.4.2.4). Catalysed by thymidine phosphorylase: 133134463, 133135559.
  Fluorouracil (JP19/USP/INN) => 5,6-Dihydro-5-fluorouracil. 5-FU + NADPH + H+ <=> 5,6-Dihydro-5-fluorouracil + NADP+ (R08226, EC 1.3.1.2). Catalysed by dihydropyrimidine dehydrogenase (NADP+): dpyda.1 (133126500).
  5,6-Dihydro-5-fluorouracil => alpha-Fluoro-beta-ureidopropionic acid. 5,6-Dihydro-5-fluorouracil + H2O <=> alpha-Fluoro-beta-ureidopropionic acid (R08227, EC 3.5.2.2). Catalysed by dihydropyrimidinase: dpys (133121505).
  alpha-Fluoro-beta-ureidopropionic acid => alpha-Fluoro-beta-alanine. alpha-Fluoro-beta-ureidopropionic acid + H2O <=> alpha-Fluoro-beta-alanine + CO2 + Ammonia (R08228, EC 3.5.1.6). Catalysed by beta-ureidopropionase: upb1 (133140086).
  Fluorouracil (JP19/USP/INN) <=> 5-Fluorouridine. 5-FU + alpha-D-Ribose 1-phosphate <=> 5-Fluorouridine + Orthophosphate (R08229, EC 2.4.2.3). Catalysed by uridine phosphorylase: upp2 (133116692), upp1 (133124526).
  5-Fluorouridine => 5-Fluorouridine monophosphate. 5-Fluorouridine + ATP <=> 5-Fluorouridine monophosphate + ADP (R08232, EC 2.7.1.48). Catalysed by uridine kinase: 133110449, uck2a (133127560), si:ch211-243j20.2 (133128421), uckl1b (133138240), uck1 (133142330).
  5-Fluorouridine monophosphate => 5-Fluorouridine diphosphate. ATP + 5-Fluorouridine monophosphate <=> ADP + 5-Fluorouridine diphosphate (R11891, EC 2.7.4.14). Catalysed by UMP-CMP kinase: 133126127, cmpk1 (133128604).
  5-Fluorouridine diphosphate => 5-Fluorodeoxyuridine diphosphate. 5-Fluorodeoxyuridine diphosphate + Thioredoxin disulfide + H2O <=> 5-Fluorouridine diphosphate + Thioredoxin (R11893, EC 1.17.4.1). Catalysed by ribonucleoside-diphosphate reductase subunit M1: rrm1 (133132538); ribonucleoside-diphosphate reductase subunit M2: 133128487, rrm2b (133136481).
  5-Fluorodeoxyuridine diphosphate => 5-Fluorodeoxyuridine triphosphate. ATP + 5-Fluorodeoxyuridine diphosphate <=> ADP + 5-Fluorodeoxyuridine triphosphate (R11895, EC 2.7.4.6). Catalysed by nucleoside-diphosphate kinase: 133114447, nme3 (133114756), nme4 (133115170), nme7 (133116220), nme2a (133119292), 133121657, nme6 (133128757).
  5-Fluorodeoxyuridine triphosphate => 5-Fluorodeoxyuridine monophosphate. 5-Fluorodeoxyuridine triphosphate + H2O <=> 5-Fluorodeoxyuridine monophosphate + Diphosphate (R11896, EC 3.6.1.23). Catalysed by dUTP diphosphatase: dut (133111600).
  5-Fluorodeoxyuridine monophosphate => 5-Fluorodeoxyuridine diphosphate. ATP + 5-Fluorodeoxyuridine monophosphate <=> ADP + 5-Fluorodeoxyuridine diphosphate (R11892, EC 2.7.4.14). Catalysed by UMP-CMP kinase: 133126127, cmpk1.
  5-Fluorouridine diphosphate => 5-Fluorouridine triphosphate. ATP + 5-Fluorouridine diphosphate <=> ADP + 5-Fluorouridine triphosphate (R11894, EC 2.7.4.6). Catalysed by nucleoside-diphosphate kinase: 133114447, nme3, nme4, nme7, nme2a, 133121657, nme6.
  Fluorouracil (JP19/USP/INN) <=> Floxuridine (USP/INN). 5-FU + 2-Deoxy-D-ribose 1-phosphate <=> 5-Fluorodeoxyuridine + Orthophosphate (R08230, EC 2.4.2.4). Catalysed by thymidine phosphorylase: 133134463, 133135559.
  Floxuridine (USP/INN) => 5-Fluorodeoxyuridine monophosphate. 5-Fluorodeoxyuridine + ATP <=> 5-Fluorodeoxyuridine monophosphate + ADP (R08233, EC 2.7.1.21). Catalysed by thymidine kinase: tk2 (133111006), tk1 (133122639).
  Fluorouracil (JP19/USP/INN) => 5-Fluorouridine monophosphate. 5-FU + 5-Phospho-alpha-D-ribose 1-diphosphate <=> 5-Fluorouridine monophosphate + Diphosphate (R08231, EC 2.4.2.10). Catalysed by uridine monophosphate synthetase: umps (133124623).
  Mercaptopurine (INN) => 6-Thiourate. 6-Mercaptopurine + 2 H2O + 2 Oxygen <=> 6-Thiourate + 2 Hydrogen peroxide (R08235, EC 1.17.3.2). Catalysed by xanthine dehydrogenase/oxidase: xdh (133139114).
  Mercaptopurine (INN) => 6-Methylmercaptopurine. 6-Mercaptopurine + S-Adenosyl-L-methionine <=> 6-Methylmercaptopurine + S-Adenosyl-L-homocysteine (R08236, EC 2.1.1.67). Catalysed by thiopurine S-methyltransferase: 133136745.
  6-Methylmercaptopurine => 6-Methylthiopurine 5'-monophosphate ribonucleotide. 6-Methylmercaptopurine + 5-Phospho-alpha-D-ribose 1-diphosphate <=> 6-Methylthiopurine 5'-monophosphate ribonucleotide + Diphosphate (R08238, EC 2.4.2.8). Catalysed by hypoxanthine phosphoribosyltransferase: hprt1l (133111610), hprt1 (133123967), 133132978.
  Mercaptopurine (INN) => 6-Thioinosine-5'-monophosphate. 6-Mercaptopurine + 5-Phospho-alpha-D-ribose 1-diphosphate <=> 6-Thioinosine-5'-monophosphate + Diphosphate (R08237, EC 2.4.2.8). Catalysed by hypoxanthine phosphoribosyltransferase: hprt1l, hprt1, 133132978.
  6-Thioinosine-5'-monophosphate => 6-Methylthiopurine 5'-monophosphate ribonucleotide. 6-Thioinosine-5'-monophosphate + S-Adenosyl-L-methionine <=> 6-Methylthiopurine 5'-monophosphate ribonucleotide + S-Adenosyl-L-homocysteine (R08239, EC 2.1.1.67). Catalysed by thiopurine S-methyltransferase: 133136745.
  6-Thioinosine-5'-monophosphate => 6-Thioxanthine 5'-monophosphate. 6-Thioinosine-5'-monophosphate + NAD+ + H2O <=> 6-Thioxanthine 5'-monophosphate + NADH + H+ (R08240, EC 1.1.1.205). Catalysed by IMP dehydrogenase: impdh1b (133118882), impdh2 (133138859).
  6-Thioxanthine 5'-monophosphate => 6-Thioguanosine monophosphate. 6-Thioxanthine 5'-monophosphate + ATP + L-Glutamine + H2O <=> 6-Thioguanosine monophosphate + AMP + Diphosphate + L-Glutamate (R08244, EC 6.3.5.2). Catalysed by GMP synthase (glutamine-hydrolysing): gmps (133108398), 133128273.
  6-Thioguanosine monophosphate => 6-Methylthioguanosine monophosphate. 6-Thioguanosine monophosphate + S-Adenosyl-L-methionine <=> 6-Methylthioguanosine monophosphate + S-Adenosyl-L-homocysteine (R08246, EC 2.1.1.67). Catalysed by thiopurine S-methyltransferase: 133136745.
  6-Mercaptopurine ribonucleoside triphosphate => 6-Thioinosine-5'-monophosphate. 6-Mercaptopurine ribonucleoside triphosphate + H2O <=> 6-Thioinosine-5'-monophosphate + Diphosphate (R08243, EC 3.6.1.66). Catalysed by XTP/dITP diphosphohydrolase: itpa (133127283).
  Tioguanine (INN) => 6-Thioguanosine monophosphate. Thioguanine + 5-Phospho-alpha-D-ribose 1-diphosphate <=> 6-Thioguanosine monophosphate + Diphosphate (R08245, EC 2.4.2.8). Catalysed by hypoxanthine phosphoribosyltransferase: hprt1l, hprt1, 133132978.
  Hepatotoxins => R-S-Glutathione. Hepatotoxins + Glutathione <=> R-S-Glutathione (R11905, EC 2.5.1.18). Catalysed by glutathione S-transferase: 133118209, 133119231, 133120035, 133120037, mgst3b (133132467), 133135680, 133138644, gstt2 (133140213), gstt1a (133140402), 133141917, 133141960, 133142032, 133142193, 133142213, 133142219, 133142259; glutathione S-transferase P: 133130588.
  Irinotecan (INN) => SN-38. Irinotecan + H2O <=> SN-38 + 1,4'-Bipiperidine-1'-carboxylic acid (R08255, EC 3.1.1.1). Catalysed by carboxylesterase 2: 133131588.
  SN-38 => SN38 glucuronide. SN-38 + UDP-glucuronate <=> SN38 glucuronide + UDP (R08259, EC 2.4.1.17). Catalysed by glucuronosyltransferase: 133111191, 133111193, 133111194, 133111195, 133111291, 133111292, 133111333, 133111452, 133111535, 133122209, ugt1b1 (133124068), ugt5g1 (133124367), 133130398, 133131229, ugt5e1 (133139363), 133142297.
  SN38 glucuronide => SN-38. SN38 glucuronide + H2O <=> SN-38 + D-Glucuronate (R08260, EC 3.2.1.31). Catalysed by beta-glucuronidase: gusb (133132403).
  NPC => SN-38. NPC + H2O <=> SN-38 + 4-Amino-1-piperidinecarboxylic acid (R08258, EC 3.1.1.1). Catalysed by carboxylesterase 2: 133131588.
